Nucleotide interconversion in Flavonifractor plautii ERR1022406
Subsystem of AGORA2 Flavonifractor plautii ERR1022406, a genome-scale metabolic model of Flavonifractor plautii ERR1022406, version 2.01. It holds 45 reactions and 33 genes.

reaction | equation | compartment | EC | gene rule | PMID
23PDE2: 2,3-Cyclic UMP 3-nucleotidohydrolase | 2,3-cyclic UMP(1-) + H2O => 3-UMP(2-) + H+ | cytosol | 3.1.4.16 | ERR1022406.contigs.RAST.CDS.1267 or ERR1022406.contigs.RAST.CDS.2167 or ERR1022406.contigs.RAST.CDS.348 | -
23PDE4: 2,3-Cyclic CMP 3-nucleotidohydrolase | 2,3-Cyclic CMP + H2O => 3-cmp + H+ | cytosol | 3.1.4.16 | ERR1022406.contigs.RAST.CDS.348 or ERR1022406.contigs.RAST.CDS.2167 or ERR1022406.contigs.RAST.CDS.1267 | -
23PDE7: 2,3-Cyclic AMP 3-nucleotidohydrolase | 2,3-Cyclic AMP + H2O => 3-AMP(2-) + H+ | cytosol | 3.1.4.16 | ERR1022406.contigs.RAST.CDS.348 or ERR1022406.contigs.RAST.CDS.2167 or ERR1022406.contigs.RAST.CDS.1267 | -
23PDE9: 2,3-Cyclic GMP 3-nucleotidohydrolase | 2,3-Cyclic GMP + H2O => 3-GMP + H+ | cytosol | 3.1.4.16 | ERR1022406.contigs.RAST.CDS.348 or ERR1022406.contigs.RAST.CDS.2167 or ERR1022406.contigs.RAST.CDS.1267 | -
ADK1: Adenylate Kinase | AMP + ATP <=> 2 ADP | cytosol | 2.7.4.3 | ERR1022406.contigs.RAST.CDS.998 | -
ADPRDP: ADPribose Diphosphatase | ADPribose + H2O => AMP + 2 H+ + alpha-D-Ribose 5-phosphate | cytosol | 3.6.1.13 | ERR1022406.contigs.RAST.CDS.5059 | -
ADSK: Adenylyl-Sulfate Kinase | 5-adenylyl sulfate(2-) + ATP => ADP + H+ + Phosphoadenosine phosphosulfate | cytosol | 2.7.1.25 | ERR1022406.contigs.RAST.CDS.4230 | -
ADSS: Adenylosuccinate Synthase | L-aspartate + GTP + IMP => N6-(1,2-Dicarboxyethyl)-AMP + GDP + 2 H+ + phosphate | cytosol | 6.3.4.4 | ERR1022406.contigs.RAST.CDS.1972 | -
BPNT: 3, 5-Bisphosphate Nucleotidase | H2O + adenosine 3,5-bismonophosphate(4-) => AMP + phosphate | cytosol | 3.1.3.7, 3.1.3.97 | - | -
CYTDK1: ATPcytidine 5-Phosphotransferase | ATP + Cytidine => ADP + CMP + H+ | cytosol | 2.7.1.213, 2.7.1.48 | ERR1022406.contigs.RAST.CDS.4284 or (ERR1022406.contigs.RAST.CDS.2968 or ERR1022406.contigs.RAST.CDS.1547) | -
CYTDK2: cytidine kinase (GTP) | Cytidine + GTP => CMP + GDP + H+ | cytosol | 2.7.1.213, 2.7.1.48 | ERR1022406.contigs.RAST.CDS.4284 or (ERR1022406.contigs.RAST.CDS.2968 or ERR1022406.contigs.RAST.CDS.1547) | -
CYTDK3: ITPcytidine 5-phosphotransferase | Cytidine + ITP(3-) => CMP + H+ + IDP(3-) | cytosol | 2.7.4.14 | ERR1022406.contigs.RAST.CDS.3656 or ERR1022406.contigs.RAST.CDS.3922 | -
CYTK1: Cytidylate Kinase (CMP) | ATP + CMP <=> ADP + CDP | cytosol | 2.7.4.14, 2.7.4.25 | ERR1022406.contigs.RAST.CDS.3656 or ERR1022406.contigs.RAST.CDS.3922 | -
CYTK2: Cytidylate Kinase (dCMP) | ATP + dCMP <=> ADP + dCDP | cytosol | 2.7.4.13, 2.7.4.14, 2.7.4.25 | ERR1022406.contigs.RAST.CDS.3656 or ERR1022406.contigs.RAST.CDS.3922 | -
DGK1: Deoxyguanylate Kinase (dGMP:ATP) | ATP + dGMP <=> ADP + dGDP | cytosol | 2.7.4.12, 2.7.4.13, 2.7.4.8 | ERR1022406.contigs.RAST.CDS.3939 | -
DURIK1: Deoxyuridine Kinase (ATP:Deoxyuridine) | ATP + Deoxyuridine => ADP + dUMP + H+ | cytosol | 2.7.1.145, 2.7.1.21 | ERR1022406.contigs.RAST.CDS.3022 | -
TMDS: Thymidylate Synthase | dUMP + 5,10-Methylenetetrahydrofolate => 7,8-Dihydrofolate + dTMP | cytosol | 2.1.1.45 | ERR1022406.contigs.RAST.CDS.2054 | -
DTMPK: DTMP Kinase | ATP + dTMP => ADP + dTDP | cytosol | 2.7.4.12, 2.7.4.13, 2.7.4.9 | ERR1022406.contigs.RAST.CDS.3148 | -
NDPK4: Nucleoside-Diphosphate Kinase (ATP:dTDP) | ATP + dTDP <=> ADP + dTTP | cytosol | 2.7.4.6 | - | -
DURIPP: Deoxyuridine Phosphorylase | Deoxyuridine + phosphate <=> 2-Deoxy-D-ribose 1-phosphate + uracil | cytosol | 2.4.2.1, 2.4.2.2, 2.4.2.3, 2.4.2.4 | ERR1022406.contigs.RAST.CDS.453 or ERR1022406.contigs.RAST.CDS.5431 | -
HXAND: hypoxanthine dehydrogenase | H2O + Hypoxanthine + NAD+ => H+ + NADH + Xanthine | cytosol | 1.17.1.4 | (ERR1022406.contigs.RAST.CDS.3424 or ERR1022406.contigs.RAST.CDS.2892) or ERR1022406.contigs.RAST.CDS.3423 or (ERR1022406.contigs.RAST.CDS.3422 or ERR1022406.contigs.RAST.CDS.2892) | -
PUNP7: Purine-Nucleoside Phosphorylase (Xanthosine) | phosphate + xanthosine <=> alpha-D-Ribose 1-phosphate + Xanthine | cytosol | 2.4.2.-, 2.4.2.1 | ERR1022406.contigs.RAST.CDS.5431 or ERR1022406.contigs.RAST.CDS.453 | -
PUNP1: Purine-Nucleoside Phosphorylase (Adenosine) | Adenosine + phosphate <=> Adenine + alpha-D-Ribose 1-phosphate | cytosol | 2.4.2.1 | ERR1022406.contigs.RAST.CDS.453 or ERR1022406.contigs.RAST.CDS.5431 | -
IMPD: IMP Dehydrogenase | H2O + IMP + NAD+ => H+ + NADH + Xanthosine 5-phosphate | cytosol | 1.1.1.205 | ERR1022406.contigs.RAST.CDS.602 or ERR1022406.contigs.RAST.CDS.600 | -
GMPS2: GMP Synthase | ATP + L-glutamine + H2O + Xanthosine 5-phosphate => AMP + L-glutamate + GMP + 2 H+ + Diphosphate | cytosol | 6.3.5.2 | ERR1022406.contigs.RAST.CDS.5347 or ERR1022406.contigs.RAST.CDS.746 | -
GK1: Guanylate Kinase (GMP:ATP) | ATP + GMP <=> ADP + GDP | cytosol | 2.7.4.8 | ERR1022406.contigs.RAST.CDS.3939 | -
GK2: guanylate kinase (GMPdATP) | dATP + GMP <=> dADP + GDP | cytosol | 2.7.4.8 | ERR1022406.contigs.RAST.CDS.3939 | -
r0345: ATP:AMP Phosphotransferase Ec:2.7.4.11 | ATP + dAMP(2-) <=> ADP + dADP | cytosol | 2.7.4.11 | ERR1022406.contigs.RAST.CDS.998 | -
NTD9: 5-Nucleotidase (GMP) | GMP + H2O => Guanosine + phosphate | cytosol | 3.1.3.5 | ERR1022406.contigs.RAST.CDS.715 or ERR1022406.contigs.RAST.CDS.3107 | -
NTD10: 5-Nucleotidase (XMP) | H2O + Xanthosine 5-phosphate => phosphate + xanthosine | cytosol | 3.1.3.5 | ERR1022406.contigs.RAST.CDS.715 or ERR1022406.contigs.RAST.CDS.3107 | -
NDPK1: Nucleoside-Diphosphate Kinase (ATP:GDP) | ATP + GDP <=> ADP + GTP | cytosol | 2.7.4.6 | - | -
NDPK2: Nucleoside-Diphosphate Kinase (ATP:UDP) | ATP + UDP <=> ADP + UTP | cytosol | 2.7.4.6 | - | -
CTPS1: CTP Synthase (NH3) | ATP + Ammonium + UTP => ADP + CTP + 2 H+ + phosphate | cytosol | 6.3.4.2 | ERR1022406.contigs.RAST.CDS.1661 | -
RNTR3: ribonucleoside-triphosphate reductase (CTP) | CTP + Reduced thioredoxin => dCTP + H2O + Oxidized thioredoxin | cytosol | 1.17.4.2 | ERR1022406.contigs.RAST.CDS.1558 or ERR1022406.contigs.RAST.CDS.2291 | -
CYTDK4: UTPcytidine 5-phosphotransferase | Cytidine + UTP => CMP + H+ + UDP | cytosol | 2.7.1.48 | ERR1022406.contigs.RAST.CDS.4284 or (ERR1022406.contigs.RAST.CDS.1547 or ERR1022406.contigs.RAST.CDS.2968) | -
RNTR4: ribonucleoside-triphosphate reductase (UTP) | Reduced thioredoxin + UTP => dUTP + H2O + Oxidized thioredoxin | cytosol | 1.17.4.2 | ERR1022406.contigs.RAST.CDS.1558 or ERR1022406.contigs.RAST.CDS.2291 | -
NTD6: 5-Nucleotidase (dAMP) | dAMP(2-) + H2O => 2-deoxyadenosine + phosphate | cytosol | 3.1.3.5, 3.1.3.89 | ERR1022406.contigs.RAST.CDS.3107 or ERR1022406.contigs.RAST.CDS.715 | -
NTD7: 5-Nucleotidase (AMP) | AMP + H2O => Adenosine + phosphate | cytosol | 3.1.3.5 | ERR1022406.contigs.RAST.CDS.3107 or ERR1022406.contigs.RAST.CDS.715 | -
NTD8: 5-Nucleotidase (dGMP) | dGMP + H2O => Deoxyguanosine + phosphate | cytosol | 3.1.3.5, 3.1.3.89 | ERR1022406.contigs.RAST.CDS.715 or ERR1022406.contigs.RAST.CDS.3107 | -
RNTR1: ribonucleoside-triphosphate reductase (ATP) | ATP + Reduced thioredoxin => dATP + H2O + Oxidized thioredoxin | cytosol | 1.17.4.2 | ERR1022406.contigs.RAST.CDS.1558 or ERR1022406.contigs.RAST.CDS.2291 | -
RNTR2: ribonucleoside-triphosphate reductase (GTP) | GTP + Reduced thioredoxin => dGTP + H2O + Oxidized thioredoxin | cytosol | 1.17.4.2 | ERR1022406.contigs.RAST.CDS.2291 or ERR1022406.contigs.RAST.CDS.1558 | -
NTPTP1: Nucleoside triphosphate tripolyhydrolase | dGTP + H2O => Deoxyguanosine + triphosphate(5-) | cytosol | 3.1.5.1 | ERR1022406.contigs.RAST.CDS.2659 or ERR1022406.contigs.RAST.CDS.617 | -
ADK2: adenylate kinase (Inorganic triphosphate) | AMP + triphosphate(5-) <=> ADP + Diphosphate | cytosol | 2.7.4.3 | ERR1022406.contigs.RAST.CDS.998 | -
TMDK1: Thymidine Kinase (ATP:Thymidine) | ATP + Thymidine => ADP + dTMP + H+ | cytosol | 2.7.1.145, 2.7.1.21 | ERR1022406.contigs.RAST.CDS.3022 | -
UMPK: UMP Kinase | ATP + UMP <=> ADP + UDP | cytosol | 2.7.4.14, 2.7.4.22, 2.7.4.4 | - | -

Genes: ERR1022406.contigs.RAST.CDS.1267, ERR1022406.contigs.RAST.CDS.2167, ERR1022406.contigs.RAST.CDS.348, ERR1022406.contigs.RAST.CDS.998, ERR1022406.contigs.RAST.CDS.5059, ERR1022406.contigs.RAST.CDS.4230, ERR1022406.contigs.RAST.CDS.1972, ERR1022406.contigs.RAST.CDS.1661, ERR1022406.contigs.RAST.CDS.4284, ERR1022406.contigs.RAST.CDS.2968, ERR1022406.contigs.RAST.CDS.1547, ERR1022406.contigs.RAST.CDS.3656, ERR1022406.contigs.RAST.CDS.3922, ERR1022406.contigs.RAST.CDS.3939, ERR1022406.contigs.RAST.CDS.3148, ERR1022406.contigs.RAST.CDS.3022, ERR1022406.contigs.RAST.CDS.453, ERR1022406.contigs.RAST.CDS.5431, ERR1022406.contigs.RAST.CDS.5347, ERR1022406.contigs.RAST.CDS.746, ERR1022406.contigs.RAST.CDS.3424, ERR1022406.contigs.RAST.CDS.2892, ERR1022406.contigs.RAST.CDS.3423, ERR1022406.contigs.RAST.CDS.3422, ERR1022406.contigs.RAST.CDS.602, ERR1022406.contigs.RAST.CDS.600, ERR1022406.contigs.RAST.CDS.715, ERR1022406.contigs.RAST.CDS.3107, ERR1022406.contigs.RAST.CDS.2659, ERR1022406.contigs.RAST.CDS.617, ERR1022406.contigs.RAST.CDS.1558, ERR1022406.contigs.RAST.CDS.2291, ERR1022406.contigs.RAST.CDS.2054